A KEGG organism pathway
Organism: Aphelocoma coerulescens (scrub jay) (Eukaryotes > Animals > Birds > Passeriformes)
Projected from a reference pathway through KEGG orthologs, so not all of it need apply to this organism.
Only part of this genome's gene assignments is listed here.

Interactions and regulation (reference wiring, genes placed by orthology):
- CD58 activates CD2.
- CLDN25 group (CLDN25, CLDN12, CLDN10, CLDN20, CLDN23, CLDN2, CLDN1, CLDN11, CLDN16, CLDN18, CLDN14, CLDN34, CLDN5, CLDN3, CLDN19, 138101650 [CLDN], 138101651 [CLDN], 138109051 [CLDN], 138114550 [CLDN], 138117071 [CLDN], 138120562 [CLDN], 138120583 [CLDN], 138121577 [CLDN]) binds CLDN25 group.
- OCLN binds OCLN.
- F11R binds F11R and the complex of ITGB2 + ITGAL.
- The complex of ITGB2 + ITGAL activates 138100132 [ICAM1].
- NECTIN3 binds 138098193 [NECTIN1].
- CD80 activates CD28, CTLA4 and CD274.
- CD86 activates CD28 and CTLA4.
- ICOSLG activates ICOS, CD28 and CTLA4.
- VSIR activates IGSF11.
- CD274 activates CD80.
- 138102441 [MHC1] activates CD8B/138110056 [CD8A].
- 138100132 [ICAM1] activates the complex of ITGB2 + ITGAL.
- F11R binds JAM2 and JAM3.
- JAM3 binds JAM2 and JAM3.
- JAM2 binds JAM2 and JAM3.
- ESAM binds ESAM.
- CDH5 binds CDH5.
- JAM3 binds ITGB2.
- ITGB2 activates 138100132 [ICAM1].
- CDH2 activates CDH2.
- L1CAM binds NCAM1/NCAM2 and L1CAM.
- NCAM1/NCAM2 binds NCAM1/NCAM2.
- CADM1 binds CADM1.
- NEGR1 binds NEGR1.
- NFASC binds the complex of CNTNAP1 + CNTN1.
- 138098193 [NECTIN1] activates 138098193 [NECTIN1].
- CDH1 activates CDH1.
- 138101002 [MHC2]/138101006 [MHC2]/138101024 [MHC2] activates CD4.
- CD274 activates PDCD1.
- CD40 binds CD40LG.
- PECAM1 binds PECAM1.
- CD99/CD99L2 binds CD99/CD99L2.
- The complex of ITGA9 + ITGB1 activates VCAM1.
- VCAM1 binds ITGA4.
- JAM2 binds the complex of ITGB1 + ITGA4.
- The complex of ITGB1 + ITGA4 activates VCAM1.
- LRRC4C activates NTNG1.
- MPZ binds MPZ.
- 138102282 [MAG] binds 138102282 [MAG].
- CDH1 binds CDH1.
- CDH2 binds CDH2.
- 138103233 [PDCD1LG2] activates PDCD1.
- ALCAM binds CD6.
- CD40LG activates CD40.
- CD28 activates CD80.
- CD58 binds CD2.
- JAM3 binds ITGB2.
- 138113814 [SELP] binds SELPLG.
- SELPLG activates 138113814 [SELP] and SELE.
- SELE binds GLG1.
- MADCAM1 binds ITGA4.
- NRXN1 group (NRXN1, NRXN3, 138100322 [NRXN], 138102260 [NRXN]) activates NLGN2 group (NLGN2, NLGN4X, NLGN3, NLGN1).
- PTPRS binds SLITRK1 group (SLITRK1, SLITRK2, SLITRK5, SLITRK6).
- PTPRD binds SLITRK3.
- The complex of ITGB2 + ITGAL activates 138100132 [ICAM1].
- 138100132 [ICAM1] activates the complex of ITGB2 + ITGAL.
- 138100132 [ICAM1] binds the complex of ITGB2 + ITGAL.
- PECAM1 activates PECAM1.
- CNTN1 activates NRCAM.
- NCAM1/NCAM2 activates NCAM1/NCAM2.
- CADM3 binds CADM3.
- PTPRM binds PTPRM.
- NFASC binds the complex of CNTNAP1 + CNTN1.
- 138116975 [CDH3] binds 138116975 [CDH3].
- 138100132 [ICAM1] binds the complex of ITGB2 + ITGAL.
- 138098217 [JAML] binds CXADR.
- L1CAM activates L1CAM.
- CDH4 activates CDH4.
- CDH15 binds CDH15.

Genes:
- CD40 (138120897): tumor necrosis factor receptor superfamily member 5 [K03160]
- CD40LG (138110174): tumor necrosis factor ligand superfamily member 5 [K03161]
- CD80 (138115848): CD80 antigen [K05412]
- CD86 (138119539): CD86 antigen [K05413]
- CDH1 (138116837): cadherin 1, type 1, E-cadherin [K05689]
- PTPRM (138104998): receptor-type tyrosine-protein phosphatase mu [K05693; EC 3.1.3.48]
- PTPRF (138114071): receptor-type tyrosine-protein phosphatase F [K05695; EC 3.1.3.48]
- ITGAL (138102168): integrin alpha L [K05718]
- ITGB1 (138106248): integrin beta 1 [K05719]
- 138098193: poliovirus receptor-related protein 1 [K06081]
- CLDN25 (138098334): claudin [K06087]
- 138101650: claudin [K06087]
- 138101651: claudin [K06087]
- CLDN12 (138106335): claudin [K06087]
- CLDN10 (138107011): claudin [K06087]
- CLDN20 (138107269): claudin [K06087]
- CLDN23 (138109010): claudin [K06087]
- 138109051: claudin [K06087]
- CLDN2 (138110563): claudin [K06087]
- CLDN1 (138114489): claudin [K06087]
- 138114550: claudin [K06087]
- CLDN11 (138114668): claudin [K06087]
- CLDN16 (138114717): claudin [K06087]
- CLDN18 (138114784): claudin [K06087]
- 138117071: claudin [K06087]
- CLDN14 (138117644): claudin [K06087]
- CLDN34 (138118019): claudin [K06087]
- CLDN5 (138119234): claudin [K06087]
- 138120562: claudin [K06087]
- 138120583: claudin [K06087]
- CLDN3 (138120705): claudin [K06087]
- CLDN19 (138121542): claudin [K06087]
- 138121577: claudin [K06087]
- OCLN (138099771): occludin [K06088]
- F11R (138101054): junctional adhesion molecule 1 [K06089]
- SDC1 (138108682): syndecan 1 [K06257]
- CD2 (138115988): T-cell surface glycoprotein CD2 [K06449]
- CD4 (138119493): T-cell surface glycoprotein CD4 [K06454]
- CD6 (138111077): T-cell surface glycoprotein CD6 [K06456]
- 138110056: T-cell surface glycoprotein CD8 alpha chain [K06458]
- CD8B (138110059): T-cell surface glycoprotein CD8 beta chain [K06459]
- ITGB2 (138113517): integrin beta 2 [K06464]
- CD28 (138113346): CD28 antigen [K06470]
- PECAM1 (138120290): platelet/endothelial cell adhesion molecule [K06471]
- CD34 (138098928): CD34 antigen [K06474]
- PTPRC (138113955): receptor-type tyrosine-protein phosphatase C [K06478; EC 3.1.3.48]
- ITGA4 (138113674): integrin alpha 4 [K06483]
- ITGA6 (138112972): integrin alpha 6 [K06485]
- ITGAV (138113526): integrin alpha V [K06487]
- 138100132: intercellular adhesion molecule 1 [K06490]
- NCAM1 (138098196): neural cell adhesion molecule [K06491]
- NCAM2 (138114491): neural cell adhesion molecule [K06491]
- CD58 (138113109): CD58 antigen [K06492]
- SELE (138113813): selectin, endothelial cell [K06494]
- 138113814: selectin, platelet [K06496]
- CD99 (138106513): CD99 antigen [K06520]
- CD99L2 (138110488): CD99 antigen [K06520]
- VCAM1 (138113993): vascular cell adhesion molecule 1 [K06527]
- CDH5 (138116871): cadherin 5, type 2, VE-cadherin [K06533]
- CTLA4 (138113345): cytotoxic T-lymphocyte-associated protein 4 [K06538]
- SELPLG (138119216): selectin P ligand [K06544]
- ALCAM (138113602): activated leukocyte cell adhesion molecule [K06547]
- SIGLEC1 (138109208): sialoadhesin [K06548]
- L1CAM (138100314): L1 cell adhesion molecule [K06550]
- ITGA8 (138106317): integrin alpha 8 [K06584]
- ITGA9 (138106720): integrin alpha 9 [K06585]
- ITGB8 (138106462): integrin beta 8 [K06591]
- NECTIN3 (138113841): poliovirus receptor-related protein 3 [K06592]
- 138103233: programmed cell death 1 ligand 2 [K06708]
- ICOSLG (138114172): inducible T-cell co-stimulator ligand [K06710]
- ICOS (138113344): inducible T-cell co-stimulator [K06713]
- JAM2 (138102522): junctional adhesion molecule 2 [K06735]
- CDH2 (138105061): cadherin 2, type 1, N-cadherin [K06736]
- PDCD1 (138114864): programmed cell death protein 1 [K06744]
- CD274 (138103234): programmed cell death 1 ligand 1 [K06745]
- CD276 (138116543): immune costimulatory protein B7-H3 [K06746]
- VTCN1 (138113248): immune costimulatory protein B7-H4 [K06747]
- 138102441: MHC class I antigen [K06751]
- 138101002: class II histocompatibility antigen, M alpha chain [K06752]
- 138101006: class II histocompatibility antigen, B-L beta chain-like [K06752]
- 138101024: class II histocompatibility antigen, M beta 1 chain [K06752]
- NRCAM (138099922): neuronal cell adhesion molecule [K06756]
- NFASC (138098932): neurofascin [K06757]
- CNTN1 (138099946): contactin 1 [K06759]
- NEO1 (138116375): neogenin [K06766]
- MPZ (138098538): myelin protein zero [K06770]
- 138102282: myelin associated glycoprotein [K06771]
- NEGR1 (138113864): neuronal growth regulator 1 [K06775]
- PTPRD (138103306): receptor-type tyrosine-protein phosphatase delta [K06777; EC 3.1.3.48]
- PTPRS (138099681): receptor-type tyrosine-protein phosphatase S [K06778; EC 3.1.3.48]
- MADCAM1 (138099781): mucosal vascular addressin cell adhesion molecule 1 [K06779]
- CADM3 (138098572): cell adhesion molecule 3 [K06780]
- CADM1 (138098401): cell adhesion molecule 1 [K06781]
- JAM3 (138098253): junctional adhesion molecule 3 [K06785]
- ESAM (138098371): endothelial cell adhesion molecule [K06787]
- CXADR (138114517): coxsackievirus and adenovirus receptor [K06788]
- IGSF11 (138112947): immunoglobulin superfamily, member 11 [K06791]
- VCAN (138103055): versican core protein [K06793]
- 138116975: cadherin 3, type 1, P-cadherin [K06796]
- CDH4 (138120932): cadherin 4, type 1, R-cadherin [K06797]
- CDH15 (138117154): cadherin 15, M-cadherin [K06809]
- GLG1 (138116771): Golgi apparatus protein 1 [K06816]
- 138100322: neurexin [K07377]
- 138102260: neurexin [K07377]
- NRXN1 (138107763): neurexin [K07377]
- NRXN3 (138111736): neurexin [K07377]
- NLGN2 (138101104): neuroligin [K07378]
- NLGN4X (138104676): neuroligin [K07378]
- NLGN3 (138110524): neuroligin [K07378]
- NLGN1 (138114479): neuroligin [K07378]
- CNTNAP1 (138099080): contactin associated protein 1 [K07379]
- CNTNAP2 (138106687): contactin associated protein-like 2 [K07380]
- NTNG1 (138113782): netrin-G1 [K07522]
- LRRC4C (138111414): netrin-G1 ligand [K07523]
- SDC3 (138121932): syndecan 3 [K16337]
- SDC4 (138120818): syndecan 4 [K16338]
- NTNG2 (138119536): netrin-G2 [K16359]
- VSIR (138112223): V-type immunoglobulin domain-containing suppressor of T-cell activation [K23268]
- SLITRK1 (138118568): SLIT and NTRK-like protein 1 [K25832]
- SLITRK2 (138110232): SLIT and NTRK-like protein 2 [K25833]
- SLITRK3 (138114810): SLIT and NTRK-like protein 3 [K25834]
- SLITRK5 (138118522): SLIT and NTRK-like protein 5 [K25836]
- SLITRK6 (138118540): SLIT and NTRK-like protein 6 [K25837]
- 138098217: junctional adhesion molecule-like [K28137]

Name of this pathway: Cell adhesion molecules - Aphelocoma coerulescens (scrub jay)
KEGG pathway acoe04514
Class: Environmental Information Processing > Signaling molecules and interaction

Cell adhesion molecules (CAMs) are (glyco)proteins expressed on the cell surface and play a critical role in a wide array of biologic processes that include hemostasis, the immune response, inflammation, embryogenesis, and development of neuronal tissue. There are four main groups: the integrin family, the immunoglobulin superfamily, selectins, and cadherins. Membrane proteins that mediate immune cell–cell interactions fall into different categories, namely those involved in antigen recognition, costimulation and cellular adhesion. Furthermore cell-cell adhesions are important for brain morphology and highly coordinated brain functions such as memory and learning. During early development of the nervous system, neurons elongate their axons towards their targets and establish and maintain synapses through formation of cell-cell adhesions. Cell-cell adhesions also underpin axon-axon contacts and link neurons with supporting schwann cells and oligodendrocytes.
